Lipoprotein biosynthesis (diacylglyceryl transfer) in Flavobacterium kingsejongi

Class: Protein modification. Proteins placed by automatic annotation (unreviewed entries).

Member: phosphatidylglycerol--prolipoprotein diacylglyceryl transferase (EC 2.5.1.145). Genes: lgt (FK004_13795, A0A2S1LR67), lgt (FK004_17095, A0A2S1LST6)
  L-cysteinyl-[prolipoprotein] + a 1,2-diacyl-sn-glycero-3-phospho-(1'-sn-glycerol) = an S-1,2-diacyl-sn-glyceryl-L-cysteinyl-[prolipoprotein] + sn-glycerol 1-phosphate + H(+) [RHEA:56712]
